# Protein translocation > chloroplast > outer envelope TOC translocation system > translocation channel (Toc75-III)

Organism: Zea mays
Source: MapMan bin assignment (PLAZA 5.0)

Genes assigned to this bin (2):
- LOC100382028 (uncharacterized LOC100382028)
- Zm00001eb397790

Identifier: 23.1.2.1
Parent bin: Protein translocation > chloroplast > outer envelope TOC translocation system
